# Carbon fixation in photosynthetic organisms - Leishmania enriettii
KEGG pathway lenr00710
Organism: Leishmania enriettii (Eukaryotes > Protists > Euglenozoa > Kinetoplasts)
The steps and any description are KEGG's general ones. This genome's genes are matched to them by orthology.
Class: Metabolism > Energy metabolism

Reductive pentose phosphate cycle (Calvin cycle) (module M00165, partly present):
1) CO2 + D-Ribulose 1,5-bisphosphate => 3-Phospho-D-glycerate. Reaction R00024. No gene is listed for this step.
2) 3-Phospho-D-glycerate => 3-Phospho-D-glyceroyl phosphate. ATP + 3-Phospho-D-glycerate <=> ADP + 3-Phospho-D-glyceroyl phosphate (R01512, EC 2.7.2.3). Catalysed by phosphoglycerate kinase: CUR178_03254 (94170500), CUR178_05780 (94172970), CUR178_05781 (94172971).
3) 3-Phospho-D-glyceroyl phosphate => D-Glyceraldehyde 3-phosphate. D-Glyceraldehyde 3-phosphate + Orthophosphate + NAD+ <=> 3-Phospho-D-glyceroyl phosphate + NADH + H+ (R01061, EC 1.2.1.12). Catalysed by glyceraldehyde 3-phosphate dehydrogenase (phosphorylating): CUR178_00245 (94167546), CUR178_01259 (94168543), CUR178_03208 (94170454), CUR178_03209 (94170455), CUR178_03210 (94170456).
4) D-Glyceraldehyde 3-phosphate <=> Glycerone phosphate (R01015, EC 5.3.1.1). Catalysed by triosephosphate isomerase (TIM): CUR178_04929 (94172135).
5) D-Glyceraldehyde 3-phosphate + Glycerone phosphate => D-Fructose 1,6-bisphosphate. D-Fructose 1,6-bisphosphate <=> Glycerone phosphate + D-Glyceraldehyde 3-phosphate (R01068, EC 4.1.2.13). Catalysed by fructose-bisphosphate aldolase, class I: CUR178_00129 (94167432).
6) D-Fructose 1,6-bisphosphate => D-Fructose 6-phosphate. D-Fructose 1,6-bisphosphate + H2O <=> D-Fructose 6-phosphate + Orthophosphate (R00762, EC 3.1.3.11). Catalysed by fructose-1,6-bisphosphatase I: CUR178_08015 (94175160).
7) D-Fructose 6-phosphate + D-Glyceraldehyde 3-phosphate <=> D-Erythrose 4-phosphate + D-Xylulose 5-phosphate (R01067, EC 2.2.1.1). Catalysed by transketolase: CUR178_05061 (94172266).
8) D-Erythrose 4-phosphate + Glycerone phosphate => Sedoheptulose 1,7-bisphosphate. Sedoheptulose 1,7-bisphosphate <=> Glycerone phosphate + D-Erythrose 4-phosphate (R01829, EC 4.1.2.13). Catalysed by fructose-bisphosphate aldolase, class I: CUR178_00129.
9) From the product of step 7: D-Erythrose 4-phosphate + D-Fructose 6-phosphate => Sedoheptulose 7-phosphate + D-Glyceraldehyde 3-phosphate. Sedoheptulose 7-phosphate + D-Glyceraldehyde 3-phosphate <=> D-Erythrose 4-phosphate + D-Fructose 6-phosphate (R08575, EC 2.2.1.2). Catalysed by transaldolase: CUR178_05668 (94172864).
10) From the product of step 8: Sedoheptulose 1,7-bisphosphate => Sedoheptulose 7-phosphate. Reaction R01845. No gene is listed for this step.
11) Sedoheptulose 7-phosphate + D-Glyceraldehyde 3-phosphate <=> D-Ribose 5-phosphate + D-Xylulose 5-phosphate (R01641, EC 2.2.1.1). Catalysed by transketolase: CUR178_05061.
12) D-Ribose 5-phosphate <=> D-Ribulose 5-phosphate (R01056, EC 5.3.1.6). Catalysed by ribose 5-phosphate isomerase B: CUR178_04569 (94171786).
13) From the product of step 11: D-Xylulose 5-phosphate => D-Ribulose 5-phosphate. D-Ribulose 5-phosphate <=> D-Xylulose 5-phosphate (R01529, EC 5.1.3.1). Catalysed by ribulose-phosphate 3-epimerase: CUR178_01146 (94168431), CUR178_01921 (94169197).
14) D-Ribulose 5-phosphate => D-Ribulose 1,5-bisphosphate. Reaction R01523. No gene is listed for this step.

C4-dicarboxylic acid cycle, NAD - malic enzyme type (module M00171, partly present):
1) Phosphoenolpyruvate => Oxaloacetate. Reaction R00345. No gene is listed for this step.
2) Oxaloacetate <=> L-Aspartate. L-Aspartate + 2-Oxoglutarate <=> Oxaloacetate + L-Glutamate (R00355, EC 2.6.1.1). Catalysed by aspartate aminotransferase, cytoplasmic: CUR178_00837 (94168125); aspartate aminotransferase, mitochondrial: CUR178_04879 (94172087).
3) L-Aspartate <=> Oxaloacetate. Reaction R00355 (CUR178_00837, CUR178_04879), as in step 2 of module M00171.
4) Oxaloacetate => (S)-Malate. (S)-Malate + NAD+ <=> Oxaloacetate + NADH + H+ (R00342, EC 1.1.1.37). Catalysed by malate dehydrogenase: CUR178_04668 (94171883); malate dehydrogenase: CUR178_01341 (94168623), CUR178_01342 (94168624), CUR178_01343 (94168625), CUR178_01344 (94168626), CUR178_06437 (94173617).
5) (S)-Malate => Pyruvate. Reaction R00214. No gene is listed for this step.
6) Pyruvate <=> L-Alanine. L-Alanine + 2-Oxoglutarate <=> Pyruvate + L-Glutamate (R00258, EC 2.6.1.2). Catalysed by alanine transaminase: CUR178_08300 (94175439).
7) L-Alanine <=> Pyruvate. Reaction R00258 (CUR178_08300), as in step 6 of module M00171.
8) Pyruvate => Phosphoenolpyruvate. ATP + Pyruvate + Orthophosphate <=> AMP + Phosphoenolpyruvate + Diphosphate (R00206, EC 2.7.9.1). Catalysed by pyruvate, orthophosphate dikinase: CUR178_06931 (94174092).

Further reactions:
* Oxaloacetate => Phosphoenolpyruvate. ATP + Oxaloacetate <=> ADP + Phosphoenolpyruvate + CO2 (R00341, EC 4.1.1.49). Catalysed by phosphoenolpyruvate carboxykinase (ATP): CUR178_03658 (94170898).
